AGORA2 Dietzia cinnamea P4: Purine synthesis
Organism: Dietzia cinnamea P4
12 reactions and 15 genes.

reaction | equation | compartment | EC | gene rule | PMID
adenylsuccinate lyase | N6-(1,2-Dicarboxyethyl)-AMP ⇌ AMP + Fumarate | cytosol | 4.3.2.2 | g.28335.CDS.3150 or g.28335.CDS.3150 | -
adenylosuccinate lyase | (S)-2-[5-Amino-1-(5-phospho-D-ribosyl)imidazole-4-carboxamido]succinate ⇌ 5-Amino-1-(5-Phospho-D-ribosyl)imidazole-4-carboxamide + Fumarate | cytosol | 4.3.2.2 | g.28335.CDS.3150 or g.28335.CDS.3150 | -
Phosphoribosylaminoimidazolecarboxamide Formyltransferase | 10-Formyltetrahydrofolate + 5-Amino-1-(5-Phospho-D-ribosyl)imidazole-4-carboxamide ⇌ 5-Formamido-1-(5-phospho-D-ribosyl)imidazole-4-carboxamide + 5,6,7,8-Tetrahydrofolate | cytosol | 2.1.2.3 | 910954.3.59_12.peg | -
IMP Cyclohydrolase | H2O + IMP ⇌ 5-Formamido-1-(5-phospho-D-ribosyl)imidazole-4-carboxamide | cytosol | 2.1.2.3, 3.5.4.10 | 910954.3.59_12.peg | -
Glutamine Phosphoribosyldiphosphate Amidotransferase | L-glutamine + H2O + 5-Phospho-alpha-D-ribose 1-diphosphate → L-glutamate + Diphosphate + 5-Phospho-beta-D-ribosylamine | cytosol | 2.4.2.14 | 910954.3.1927.peg | -
phosphoribosylglycinamide synthetase | ATP + Glycine + 5-Phospho-beta-D-ribosylamine → ADP + N1-(5-Phospho-D-ribosyl)glycinamide + H+ + phosphate | cytosol | 6.3.4.13 | 910954.3.3048.peg | -
phosphoribosylglycinamide formyltransferase, irreversible | 10-Formyltetrahydrofolate + N1-(5-Phospho-D-ribosyl)glycinamide → N2-Formyl-N1-(5-phospho-D-ribosyl)glycinamide + H+ + 5,6,7,8-Tetrahydrofolate | cytosol | 2.1.2.2 | 910954.3.1463_4.peg or 910954.3.2023_3.peg or 910954.3.58_3.peg | -
Phosphoribosylformylglycinamidine Synthase | ATP + N2-Formyl-N1-(5-phospho-D-ribosyl)glycinamide + L-glutamine + H2O → ADP + 2-(Formamido)-N1-(5-phospho-D-ribosyl)acetamidine + L-glutamate + H+ + phosphate | cytosol | 6.3.5.3 | 910954.3.2045_7.peg or 910954.3.2046_6.peg or 910954.3.70_5.peg | -
phosphoribosylaminoimidazole synthase | ATP + 2-(Formamido)-N1-(5-phospho-D-ribosyl)acetamidine → ADP + 5-amino-1-(5-phospho-D-ribosyl)imidazole + 2 H+ + phosphate | cytosol | 6.3.3.1 | 910954.3.1926_8.peg | -
Phosphoribosylaminoimidazole carboxylase | 5-amino-1-(5-phospho-D-ribosyl)imidazole + ATP + Bicarbonate → 5-amino-1-(5-phospho-D-ribosyl)imidazole-4-carboxylate + ADP + H+ + phosphate | cytosol | 4.1.1.21 | 910954.3.1264_9.peg or 910954.3.1265_22.peg | -
phosphoribosylaminoimidazolesuccinocarboxamide synthase | 5-amino-1-(5-phospho-D-ribosyl)imidazole-4-carboxylate + L-aspartate + ATP → (S)-2-[5-Amino-1-(5-phospho-D-ribosyl)imidazole-4-carboxamido]succinate + ADP + H+ + phosphate | cytosol | 6.3.2.6 | 910954.3.2039_10.peg | -
GAR transformylase-T | ATP + Formate + N1-(5-Phospho-D-ribosyl)glycinamide → ADP + N2-Formyl-N1-(5-phospho-D-ribosyl)glycinamide + H+ + phosphate | cytosol | 2.1.2.- | g.28335.CDS.1522 | -